One subsystem of KBase model GCF_000970325.1, a genome-scale metabolic model of Methanococcoides methylutens MM1: 14 reactions and 12 genes.
The model file names no subsystems; reactions are grouped by the subsystem or pathway that their identifiers have in BiGG, VMH, KEGG or MetaCyc, so a group may be only a fragment of its pathway.

1. dihydrolipoylprotein:NAD+ oxidoreductase, EC 1.8.1.4
   NAD + Dihydrolipolprotein ⇌ NADH + H+ + Lipoylprotein  (cytosol)
   Genes: MCMEM_RS00220

2. ATP:L-aspartate 4-phosphotransferase, EC 2.7.2.4
   ATP + L-Aspartate ⇌ ADP + 4-Phospho-L-aspartate  (cytosol)
   Genes: MCMEM_RS01110

3. L-Aspartate-4-semialdehyde:NADP+ oxidoreductase (phosphorylating), EC 1.2.1.11
   NADPH + H+ + 4-Phospho-L-aspartate → NADP + Phosphate + L-Aspartate4-semialdehyde  (cytosol)
   Genes: MCMEM_RS00780

4. L-Homoserine:NAD+ oxidoreductase, EC 1.1.1.3
   NAD + L-Homoserine ⇌ NADH + H+ + L-Aspartate4-semialdehyde  (cytosol)
   Genes: MCMEM_RS08440

5. L-Homoserine:NADP+ oxidoreductase, EC 1.1.1.3
   NADP + L-Homoserine ⇌ NADPH + H+ + L-Aspartate4-semialdehyde  (cytosol)
   Genes: MCMEM_RS08440

6. 5,10-Methylenetetrahydrofolate:glycine hydroxymethyltransferase, EC 2.1.2.1
   H2O + Glycine + 5-10-Methylenetetrahydrofolate ⇌ L-Serine + Tetrahydrofolate  (cytosol)
   Genes: glyA

7. L-serine hydro-lyase [adding 1-C-(indol-3-yl)glycerol 3-phosphate; L-tryptophan and glyceraldehyde-3-phosphate-forming], EC 4.2.1.20
   L-Serine + Indoleglycerol phosphate → H2O + L-Tryptophan + Glyceraldehyde3-phosphate  (cytosol)
   Genes: trpA and trpB

8. 3-Phospho-D-glycerate:NAD+ 2-oxidoreductase, EC 1.1.1.95
   NAD + 3-Phosphoglycerate ⇌ NADH + H+ + 3-Phosphonooxypyruvate  (cytosol)
   Genes: serA

9. 3-Phosphoserine:2-oxoglutarate aminotransferase, EC 2.6.1.52
   L-Glutamate + 3-Phosphonooxypyruvate → 2-Oxoglutarate + phosphoserine  (cytosol)

10. O-phospho-L-serine phosphohydrolase, EC 3.1.3.3
   H2O + phosphoserine → Phosphate + L-Serine  (cytosol)
   Genes: MCMEM_RS07640 and serB and MCMEM_RS03060

11. L-Serine:pyruvate aminotransferase, EC 2.6.1.51
   L-Alanine + Hydroxypyruvate → Pyruvate + L-Serine  (cytosol)

12. ATP:L-homoserine O-phosphotransferase, EC 2.7.1.39
   ATP + L-Homoserine → ADP + H+ + O-Phospho-L-homoserine  (cytosol)

13. O-phospho-L-homoserine phosphate-lyase (adding water;L-threonine-forming), EC 4.2.3.1, 4.2.99.2
   H2O + O-Phospho-L-homoserine → Phosphate + L-Threonine  (cytosol)
   Genes: thrC and thrC and thrC

14. L-cystathionine cysteine-lyase (deaminating; 2-oxobutanoate-forming), EC 4.4.1.1
   H2O + Cystathionine → NH3 + L-Cysteine + 2-Oxobutyrate  (cytosol)

Genes: MCMEM_RS00220, MCMEM_RS01110, glyA, MCMEM_RS08440, MCMEM_RS00780, MCMEM_RS07640, serB, MCMEM_RS03060, thrC, serA, trpA, trpB

Subsystem: Glycine, serine and threonine metabolism